Organism: Dendronalium phyllosphericum CENA369. Proteins placed by automatic annotation (unreviewed entries).

Sub-pathway: L-leucine from 3-methyl-2-oxobutanoate
Step 1 of 4: 2-isopropylmalate synthase (EC 2.3.3.13). Genes: leuA (I8752_10990, A0A8J7I4F1), leuA (I8752_17125, A0A8J7I7X7)
  3-methyl-2-oxobutanoate + acetyl-CoA + H2O = (2S)-2-isopropylmalate + CoA + H(+) [RHEA:21524]
Step 2 of 4: 3-isopropylmalate dehydratase (EC 4.2.1.33). Genes: leuC (I8752_00805, A0A8J7I367), leuD (I8752_00800, A0A8J7LC39)
  (2R,3S)-3-isopropylmalate = (2S)-2-isopropylmalate [RHEA:32287]
Step 3 of 4: 3-isopropylmalate dehydrogenase (EC 1.1.1.85). Genes: leuB (I8752_13380, A0A8J7I6F8), I8752_27640 (A0A8J7IDF5)
  (2R,3S)-3-isopropylmalate + NAD(+) = 4-methyl-2-oxopentanoate + CO2 + NADH [RHEA:32271]

Pathway: L-leucine biosynthesis (amino-acid biosynthesis) in Dendronalium phyllosphericum CENA369.
